Organism: Prosthecobacter fusiformis. Proteins placed by automatic annotation (unreviewed entries).

Sub-pathway: CO(2) and NH(3) from urea (urease route)
Step 1 of 1: urease (EC 3.5.1.5). Genes: ureB (EI77_03521, A0A4R7RR14), ureC (EI77_03520, A0A4R7RSK3), ureA (EI77_03530, A0A4R7RSL2)
  urea + 2 H2O + H(+) = hydrogencarbonate + 2 NH4(+) [RHEA:20557]

Pathway: urea degradation (nitrogen metabolism) in Prosthecobacter fusiformis.
